D-alanine biosynthesis in Streptomyces triticirhizae

Class: Amino-acid biosynthesis. Proteins placed by automatic annotation (unreviewed entries).

Sub-pathway: D-alanine from L-alanine
Step 1 of 1: alanine racemase (EC 5.1.1.1). Genes: alr (EBN88_02115, A0A3M2M8E7)
  L-alanine = D-alanine [RHEA:20249]
